# Pdk4
Organism: Mus musculus (translated from human by orthology)
Evidence: text mining, prediction, high-throughput screens or automatic expansion of pathway diagrams; not curated as such by hand
Identifier: O70571
Protein name: [Pyruvate dehydrogenase (acetyl-transferring)] kinase isozyme 4, mitochondrial

Text-mined or predicted regulation:
Nr1h4 (Bile acid receptor) induces transcription of Pdk4 [GEREDB; PMID 15721319]
Transcription factors without a cited paper, each regulates transcription of Pdk4: Cebpa, Ctcf, Esr1, Foxa1, Foxp1, Gata2, Gata3, Mitf, Prdm14, Stat1, Tfap2c [PAZAR, DoRothEA confidence D]